A6HL02
Organism: Rattus norvegicus (translated from human by orthology)
Evidence: text mining, prediction, high-throughput screens or automatic expansion of pathway diagrams; not curated as such by hand
Identifier: A6HL02

Text-mined or predicted regulation:
- Transcription factors without a cited paper, each regulates transcription of A6HL02: A0A8I5ZMQ8, A6IHU9, Egr1, Ets1, Fos, Foxa1, Gata3, Mitf, Prdm14, Tfap2c [PAZAR, DoRothEA confidence D]; A0A8I6AE94, A6IQQ6, A6JMJ5, Mxi1, Rara, Sox13, Srebf1, Tfdp1, Thap1, Zhx2 [ReMap, DoRothEA confidence D]; E2f4, Zfp263 [ENCODE-proximal, PAZAR, DoRothEA confidence D]; Taf1 [ENCODE-proximal]